EIF5A hypusination in Setaria italica

Class: Protein modification. Proteins placed by automatic annotation (unreviewed entries).

Member: deoxyhypusine monooxygenase (EC 1.14.99.29). Genes: LOC101757748 (K3YUB7)
  [eIF5A protein]-deoxyhypusine + AH2 + O2 = [eIF5A protein]-hypusine + A + H2O [RHEA:14101]
